EMBL GEMs Zobellia uliginosa MAR 2009 138: Histidine metabolism
Organism: Zobellia uliginosa MAR 2009 138
16 reactions and 11 genes.
The model file names no subsystems; reactions are grouped by the subsystem or pathway that their identifiers have in BiGG, VMH, KEGG or MetaCyc, so a group may be only a fragment of its pathway.

1. Allantoate amidinohydrolase  reversible, EC 3.5.3.4
   Allantoate + H2O <=> (-)-Ureidoglycolate + Urea  (cytosol)

2. Phosphoribosylpyrophosphate synthetase, EC 2.7.6.1
   ATP + Alpha-D-Ribose 5-phosphate <=> AMP + H+ + 5-Phospho-alpha-D-ribose 1-diphosphate  (cytosol)
   Genes: WP_038235970.1

3. ATP phosphoribosyltransferase, EC 2.4.2.17
   ATP + 5-Phospho-alpha-D-ribose 1-diphosphate => Diphosphate + 1-(5-Phosphoribosyl)-ATP  (cytosol)
   Genes: WP_038232705.1

4. Phosphoribosyl-ATP pyrophosphatase, EC 3.6.1.31
   H2O + 1-(5-Phosphoribosyl)-ATP => H+ + Diphosphate + 1-(5-Phosphoribosyl)-AMP  (cytosol)
   Genes: WP_038232707.1 or WP_038232715.1

5. Phosphoribosyl-AMP cyclohydrolase, EC 3.5.4.19
   H2O + 1-(5-Phosphoribosyl)-AMP => 1-(5-Phosphoribosyl)-5-[(5-phosphoribosylamino)methylideneamino]imidazole-4-carboxamide  (cytosol)
   Genes: WP_038232707.1 or WP_038232715.1

6. 1-(5-phosphoribosyl)-5-[(5-phosphoribosylamino)methylideneamino)imidazole-4-carboxamide isomerase, EC 5.3.1.16
   1-(5-Phosphoribosyl)-5-[(5-phosphoribosylamino)methylideneamino]imidazole-4-carboxamide <=> 5-[(5-phospho-1-deoxyribulos-1-ylamino)methylideneamino]-1-(5-phosphoribosyl)imidazole-4-carboxamide  (cytosol)
   Genes: WP_038232712.1

7. Imidazole-glycerol-3-phosphate synthase, EC 4.1.3.-
   L-Glutamine + 5-[(5-phospho-1-deoxyribulos-1-ylamino)methylideneamino]-1-(5-phosphoribosyl)imidazole-4-carboxamide => 5-Amino-1-(5-Phospho-D-ribosyl)imidazole-4-carboxamide + D-erythro-1-(Imidazol-4-yl)glycerol 3-phosphate + L-Glutamate + H+  (cytosol)
   Genes: WP_038232713.1

8. Imidazoleglycerol-phosphate dehydratase, EC 4.2.1.19
   D-erythro-1-(Imidazol-4-yl)glycerol 3-phosphate => H2O + 3-(Imidazol-4-yl)-2-oxopropyl phosphate  (cytosol)
   Genes: WP_038232709.1

9. Histidinol-phosphate transaminase, EC 2.6.1.9
   L-Glutamate + 3-(Imidazol-4-yl)-2-oxopropyl phosphate => 2-Oxoglutarate + L-Histidinol phosphate  (cytosol)
   Genes: WP_038232708.1 or WP_038238813.1

10. Histidinol-phosphatase, EC 3.1.3.15
   H2O + L-Histidinol phosphate => L-Histidinol + Phosphate  (cytosol)
   Genes: WP_038232709.1

11. Histidinol dehydrogenase, EC 1.1.1.23
   H2O + L-Histidinol + 2 Nicotinamide adenine dinucleotide => 3 H+ + L-Histidine + 2 Nicotinamide adenine dinucleotide - reduced  (cytosol)
   Genes: WP_038232707.1

12. Histidase r, EC 4.3.1.3
   L-Histidine => Ammonium + Urocanate  (cytosol)
   Genes: WP_038237456.1

13. Urocanase, EC 4.2.1.49
   H2O + Urocanate => 4-Imidazolone-5-propanoate  (cytosol)

14. Imidazolonepropionase, EC 3.5.2.7
   H2O + 4-Imidazolone-5-propanoate => H+ + N-Formimidoyl-L-glutamate  (cytosol)
   Genes: WP_038237386.1

15. FORGLUIH, EC 3.5.3.13
   2 H+ + H2O + N-Formimidoyl-L-glutamate => Ammonia + N-Formyl-L-glutamate  (cytosol)

16. N-Formyl-L-glutamate amidohydrolase, EC 3.5.1.68
   H2O + N-Formyl-L-glutamate => Formate + L-Glutamate + 2 H+  (cytosol)